Organism: Paramagnetospirillum magnetotacticum MS-1. Proteins placed by automatic annotation (unreviewed entries).

Sub-pathway: phosphatidylglycerol from CDP-diacylglycerol
Step 2 of 2: phosphatidylglycerophosphatase (EC 3.1.3.27). Genes: CCC_02436 (A0A0C2V1L7)
  a 1,2-diacyl-sn-glycero-3-phospho-(1'-sn-glycero-3'-phosphate) + H2O = a 1,2-diacyl-sn-glycero-3-phospho-(1'-sn-glycerol) + phosphate [RHEA:33751]

Pathway: phosphatidylglycerol biosynthesis (phospholipid metabolism) in Paramagnetospirillum magnetotacticum MS-1.
